Viral life cycle - HIV-1 - Oryzias melastigma (Indian medaka)
KEGG pathway oml03250
Organism: Oryzias melastigma (Indian medaka) (Eukaryotes > Animals > Fishes > other Teleostei)
Projected from a reference pathway through KEGG orthologs, so not all of it need apply to this organism.
Class: Genetic Information Processing > Information processing in viruses

Interactions and regulation (reference wiring, genes placed by orthology):
* hgs binds tsg101a.
* ppiaa/112163306 [PPIA] binds tnpo3.
* tnpo3 binds cpsf6/112160781 [CPSF6_7].
* cpsf6/112160781 [CPSF6_7] binds tnpo3.
* tnpo3 binds ppiaa/112163306 [PPIA].
* ran binds xpo1a/xpo1b.
* aff4 binds cdk9, ccnt2a/ccnt1/112160097 [CCNT], ell2 group (ell2, 112147357 [ELL], 112152915 [ELL], 112160888 [ELL]) and mllt1a/mllt3.
* cdk9 phosphorylates nelfa/nelfb/nelfcd and supt4h1/supt5h/112140146 [SUPT5H].

Genes:
* furinb (112152324): furin (paired basic amino acid cleaving enzyme) b isoform X1 [K01349; EC 3.4.21.75]
* furina (112161061): furin (paired basic amino acid cleaving enzyme) a [K01349; EC 3.4.21.75]
* cdk9 (112144169): cyclin-dependent kinase 9 [K02211; EC 2.7.11.22, 2.7.11.23]
* ppiaa (112138444): peptidyl-prolyl cis-trans isomerase A [K03767; EC 5.2.1.8]
* 112163306: peptidyl-prolyl cis-trans isomerase [K03767; EC 5.2.1.8]
* 112143153: C-C chemokine receptor type 5-like [K04180]
* 112147558: C-X-C chemokine receptor type 4 isoform X2 [K04189]
* cxcr4b (112154780): C-X-C chemokine receptor type 4b [K04189]
* crebbpa (112137666): CREB-binding protein [K04498; EC 2.3.1.48]
* ep300b (112146043): histone acetyltransferase p300 isoform X1 [K04498; EC 2.3.1.48]
* crebbpb (112146808): CREB binding protein b isoform X1 [K04498; EC 2.3.1.48]
* ep300a (112153984): histone acetyltransferase p300 isoform X1 [K04498; EC 2.3.1.48]
* kat2a (112146762): histone acetyltransferase KAT2A [K06062; EC 2.3.1.48]
* kat2b (112163232): histone acetyltransferase KAT2B [K06062; EC 2.3.1.48]
* cd4-1 (112143674): CD4-1 molecule [K06454]
* ran (112153522): GTP-binding nuclear protein Ran [K07936]
* pin1 (112137473): peptidyl-prolyl cis-trans isomerase NIMA-interacting 1 [K09578; EC 5.2.1.8]
* map1b (112136117): microtubule-associated protein 1B [K10429]
* map1sa (112136913): microtubule-associated protein 1B [K10429]
* map1aa (112141873): microtubule-associated protein 1A [K10429]
* 112146163: microtubule-associated protein 1S isoform X1 [K10429]
* map1ab (112151941): microtubule-associated protein 1A [K10429]
* 112141704: SWI/SNF-related matrix-associated actin-dependent regulator of chromatin subfamily B member 1 [K11648]
* 112141799: SWI/SNF-related matrix-associated actin-dependent regulator of chromatin subfamily B member 1 [K11648]
* ranbp2 (112154894): RANBP2-like and GRIP domain-containing protein 8 isoform X1 [K12172; EC 2.3.2.-]
* hgs (112146346): hepatocyte growth factor-regulated tyrosine kinase substrate isoform X1 [K12182]
* tsg101a (112151790): tumor susceptibility 101a [K12183]
* 112145623: charged multivesicular body protein 4b [K12194]
* 112152808: charged multivesicular body protein 4b [K12194]
* chmp4ba (112158807): charged multivesicular body protein 4c [K12194]
* 112141861: charged multivesicular body protein 6 [K12195]
* 112146985: charged multivesicular body protein 6 [K12195]
* 112136919: vacuolar protein sorting-associated protein 4B [K12196]
* vps4b (112147589): vacuolar protein sorting-associated protein 4B isoform X1 [K12196]
* vps4a (112152805): vacuolar protein sorting-associated protein 4A [K12196]
* pdcd6ip (112136986): programmed cell death 6-interacting protein isoform X1 [K12200]
* xpo1a (112156914): exportin-1 [K14290]
* xpo1b (112161667): exportin-1 isoform X1 [K14290]
* nup153 (112160054): nuclear pore complex protein Nup153 [K14296]
* cpsf6 (112158669): cleavage and polyadenylation specificity factor subunit 6/7 [K14398]
* 112160781: cleavage and polyadenylation specificity factor subunit 6/7 [K14398]
* supt4h1 (112142391): transcription elongation factor SPT4 [K15171]
* 112140146: transcription elongation factor SPT5 [K15172]
* supt5h (112149486): transcription elongation factor SPT5 [K15172]
* nelfa (112155776): negative elongation factor A [K15179]
* nelfb (112148845): negative elongation factor B [K15180]
* nelfcd (112144899): negative elongation factor C/D [K15181]
* ell2 (112145088): RNA polymerase II elongation factor ELL2 [K15183]
* 112147357: RNA polymerase II elongation factor ELL [K15183]
* 112152915: RNA polymerase II elongation factor ELL [K15183]
* 112160888: RNA polymerase II elongation factor ELL [K15183]
* aff4 (112142396): AF4/FMR2 family member 4 [K15185]
* mllt1a (112150423): protein ENL isoform X1 [K15187]
* mllt3 (112156125): protein AF-9 isoform X1 [K15187]
* ccnt2a (112154915): cyclin T [K15188]
* ccnt1 (112159020): cyclin T [K15188]
* 112160097: cyclin T [K15188]
* tnpo3 (112155063): transportin-3 [K15436]
* 112140373: protein bicaudal D [K18739]
* bicd2b (112144727): protein bicaudal D [K18739]
* bicd1a (112152016): protein bicaudal D [K18739]
* 112159025: protein bicaudal D [K18739]
* zgc:162200 (112159529): protein bicaudal D [K18739]
* samhd1a (112159689): deoxynucleoside triphosphate triphosphohydrolase SAMHD1 [K22544; EC 3.1.5.-]
* psip1a (112157287): PC4 and SFRS1-interacting protein [K25057]
* serinc5 (112148515): serine incorporator 5 [K25655]
* serinc3 (112145009): serine incorporator 3 [K25661]
* fez1 (112138995): fasciculation and elongation protein zeta-1 [K25663]
